Organism: Fragaria vesca
Source: MapMan bin assignment (PLAZA 5.0)

Genes assigned to this bin (1):
- FvH4_1g11310

MapMan bin: Solute transport > channels > mechanosensitive cation channel (MCA)
Identifier: 24.3.6
Parent bin: Solute transport > channels
